A KEGG organism pathway
Organism: Moraxella cuniculi (Prokaryotes > Bacteria > other Gammaproteobacteria > Moraxella)
The steps and any description are KEGG's general ones. This genome's genes are matched to them by orthology.

Reaction sequence 1 (genes listed for only part of it):
1) Pyruvate => (R)-2-Methylmalate. Reaction R07399. No gene is listed for this step.
2) (R)-2-Methylmalate <=> 2-Methylmaleate. (R)-2-Methylmalate <=> 2-Methylmaleate + H2O (R03896, EC 4.2.1.35). Catalysed by 3-isopropylmalate/(R)-2-methylmalate dehydratase large subunit: leuC (NCTC10297_01519); 3-isopropylmalate/(R)-2-methylmalate dehydratase small subunit: leuD (NCTC10297_01513).
3) 2-Methylmaleate <=> D-erythro-3-Methylmalate. 2-Methylmaleate + H2O <=> D-erythro-3-Methylmalate (R03898, EC 4.2.1.35). Catalysed by 3-isopropylmalate/(R)-2-methylmalate dehydratase large subunit: leuC; 3-isopropylmalate/(R)-2-methylmalate dehydratase small subunit: leuD.
4) D-erythro-3-Methylmalate <=> 2-Oxobutanoate. 2-Oxobutanoate + CO2 + NADH + H+ <=> D-erythro-3-Methylmalate + NAD+ (R00994, EC 1.1.1.85). Catalysed by 3-isopropylmalate dehydrogenase: leuB (NCTC10297_01512).

Further reactions:
  Pyruvate => (S)-2-Acetolactate. (S)-2-Acetolactate + CO2 <=> 2 Pyruvate (R00226, EC 2.2.1.6). Catalysed by acetolactate synthase I/II/III large subunit: ilvI (NCTC10297_00119); acetolactate synthase I/III small subunit: ilvH (NCTC10297_00118).
  (3S)-Citramalyl-CoA <=> Pyruvate. (3S)-Citramalyl-CoA <=> Acetyl-CoA + Pyruvate (R00237, EC 4.1.3.25). Catalysed by (S)-citramalyl-CoA lyase: mcl2 (NCTC10297_00920).

This pathway is C5-Branched dibasic acid metabolism - Moraxella cuniculi.
KEGG pathway mcun00660
Class: Metabolism > Carbohydrate metabolism
